Reactions with no subsystem in Vibrio breoganii FF50
Subsystem of EMBL GEMs Vibrio breoganii FF50, a genome-scale metabolic model of Vibrio breoganii FF50. It holds 20 reactions and 19 genes.

reaction | equation | compartment | EC | gene rule | PMID
ALCD3: Alcohol dehydrogenase (propanol) | Nicotinamide adenine dinucleotide + 1-Propanol <=> H+ + Nicotinamide adenine dinucleotide - reduced + Propanal | cytosol | 1.1.1.202 | WP_065210412.1 | -
ALCD4y: Alcohol dehydrogenase (butanol) NADP depnedent | Nicotinamide adenine dinucleotide phosphate + Butanol => Butanal + H+ + Nicotinamide adenine dinucleotide phosphate - reduced | cytosol | 1.1.1, 1.1.1.-, 1.1.1.1 | WP_017030506.1 | -
CYSLY3: Cysteine lyase (nadph) | L-Cysteine + H+ + Nicotinamide adenine dinucleotide phosphate - reduced => L-Alanine + Hydrogen sulfide + Nicotinamide adenine dinucleotide phosphate | cytosol | - | WP_017027991.1 | -
Growth: Biomass reaction | 0.000215957 10-Formyltetrahydrofolate + 0.497466 L-Alanine + 0.000215957 S-Adenosyl-L-methionine + 0.286451 L-Arginine + 0.233442 L-Asparagine + 0.233442 L-Aspartate + 52.4155 ATP + 0.00504062 Calcium + 0.00504062 Chloride + 0.000557809 Coenzyme A + 9.68419e-05 Co2+ + 0.129292 CTP + 0.000686609 Cu2+ + 0.0886878 L-Cysteine + 0.0253397 DATP + 0.0261638 DCTP + 0.0261638 DGTP + 0.0253397 DTTP + 0.000215957 Flavin adenine dinucleotide oxidized + 0.00650293 Fe2+ + 0.00756142 Fe3+ + 0.254849 L-Glutamine + 0.254849 L-Glutamate + 0.59329 Glycine + 0.208303 GTP + 47.0666 H2O + 0.0917461 L-Histidine + 0.281354 L-Isoleucine + 0.189029 Potassium + 0.436303 L-Leucine + 0.332324 L-Lysine + 0.148832 L-Methionine + 0.00840103 Magnesium + 0.000215957 5,10-Methylenetetrahydrofolate + 0.000669178 Mn2+ + 9.68419e-05 Menaquinol 8 + 0.00177318 Nicotinamide adenine dinucleotide + 0.000432883 Nicotinamide adenine dinucleotide phosphate + 0.179414 L-Phenylalanine + 0.214074 L-Proline + 0.000215957 Pyridoxal 5'-phosphate + 0.000215957 Riboflavin + 0.208977 L-Serine + 0.004201 Sulfate + 0.000215957 5,6,7,8-Tetrahydrofolate + 0.000215957 Thiamine diphosphate + 0.245675 L-Threonine + 0.0550478 L-Tryptophan + 0.133541 L-Tyrosine + 0.0968419 Undecaprenyl-diphospho-N-acetylmuramoyl-(N-acetylglucosamine)-L-ala-D-glu-meso-2,6-diaminopimeloyl-D-ala-D-ala + 0.139553 UTP + 0.409798 L-Valine + 0.000330231 Zinc => 52.2462 ADP + 52.2462 H+ + 52.242 Phosphate + 0.749462 Diphosphate | cytosol | - | - | -
FLDO: NAD(P)H-flavin oxidoreductase | Reduced FMN + Nicotinamide adenine dinucleotide phosphate => FMN + H+ + Nicotinamide adenine dinucleotide phosphate - reduced | cytosol | 1.5.1.39 | - | -
FLDR: Flavodoxin reductase (NADPH) | H+ + Nicotinamide adenine dinucleotide phosphate - reduced + Flavodoxin (oxidized) - obsolete => Nicotinamide adenine dinucleotide phosphate + Flavodoxin (reduced) - obsolete | cytosol | 1.19.1.1, 1.19.1. | (fldA [WP_017032610_1] and WP_065209755.1) or (fldB [WP_026026340_1] and WP_065209755.1) | -
GRXR: Glutaredoxin reductase | Glutaredoxin (oxidized) + 2 Reduced glutathione => Glutaredoxin (reduced) + Oxidized glutathione | cytosol | 1.8.4.2 | grxD [WP_017027025_1] or WP_017028698.1 or WP_017028800.1 or WP_065211154.1 | -
KARA1i: Acetohydroxy acid isomeroreductase | (S)-2-Acetolactate + H+ + Nicotinamide adenine dinucleotide phosphate - reduced => (R)-2,3-Dihydroxy-3-methylbutanoate + Nicotinamide adenine dinucleotide phosphate | cytosol | 1.1.1.86 | ilvC [WP_017029528_1] | -
KAT2: 3-ketoacyl-CoA thiolase | 3-Oxohexanoyl-CoA + Coenzyme A => Acetyl-CoA + Butanoyl-CoA | cytosol | 2.3.1.9 | WP_017029822.1 or WP_065210070.1 | -
POR_2: Pyruvate synthase | Coenzyme A + Pyruvate + Ferredoxin (oxidized form 4:2) <=> Acetyl-CoA + CO2 + H+ + Ferredoxin (reduced form 4:2) | cytosol | - | WP_065210001.1 | -
FRNDPR2r_1: Ferredoxin : nadp reductase | H+ + Nicotinamide adenine dinucleotide - reduced + 2 Nicotinamide adenine dinucleotide phosphate + Ferredoxin (reduced form 4:2) => Nicotinamide adenine dinucleotide + 2 Nicotinamide adenine dinucleotide phosphate - reduced + Ferredoxin (oxidized form 4:2) | cytosol | - | WP_065210000.1 | -
CPPPGOAN2_1: Oxygen Independent coproporphyrinogen-III oxidase | 2 S-Adenosyl-L-methionine + Coproporphyrinogen III + 2 Nicotinamide adenine dinucleotide phosphate - reduced + 2 Ferredoxin (oxidized form 4:2) => 2 CO2 + 2 5'-Deoxyadenosine + 2 H+ + 2 L-Methionine + 2 Nicotinamide adenine dinucleotide phosphate + Protoporphyrinogen IX + 2 Ferredoxin (reduced form 4:2) | cytosol | - | WP_065210535.1 | -
KAT3: 3-ketoacyl-CoA thiolase | 3-Oxooctanoyl-CoA + Coenzyme A => Acetyl-CoA + Hexanoyl-CoA (n-C6:0CoA) | cytosol | 2.3.1.9 | WP_017029822.1 or WP_065210070.1 | -
KAT4: 3-ketoacyl-CoA thiolase | 3-Oxodecanoyl-CoA + Coenzyme A => Acetyl-CoA + Octanoyl-CoA (n-C8:0CoA) | cytosol | 2.3.1.9 | WP_017029822.1 or WP_065210070.1 | -
KAT5: 3-ketoacyl-CoA thiolase | 3-Oxododecanoyl-CoA + Coenzyme A => Acetyl-CoA + Decanoyl-CoA (n-C10:0CoA) | cytosol | 2.3.1.9 | WP_017029822.1 or WP_065210070.1 | -
KAT6: 3-ketoacyl-CoA thiolase | 3-Oxotetradecanoyl-CoA + Coenzyme A => Acetyl-CoA + Dodecanoyl-CoA (n-C12:0CoA) | cytosol | 2.3.1.9 | WP_017029822.1 or WP_065210070.1 | -
KAT7: 3-ketoacyl-CoA thiolase | 3-Oxohexadecanoyl-CoA + Coenzyme A => Acetyl-CoA + Tetradecanoyl-CoA (n-C14:0CoA) | cytosol | 2.3.1.9 | WP_017029822.1 or WP_065210070.1 | -
PPTHpp: Phosphonate hydrogenase (periplasm) | H2O + Phosphonate => H2 + Phosphate | periplasm | - | WP_065210410.1 | -
SDPTAi: Succinyldiaminopimelate transaminase | L-Glutamate + N-Succinyl-2-L-amino-6-oxoheptanedioate => 2-Oxoglutarate + N-Succinyl-LL-2,6-diaminoheptanedioate | cytosol | 2.6.1.17 | WP_017031396.1 | -
XYLI2i: Xylose isomerase | D-Fructose => D-Glucose | cytosol | 5.3.1.5 | xylA [WP_065210238_1] | -

Genes: WP_065210412.1, WP_017030506.1, WP_065210535.1, WP_017027991.1, fldA, WP_065209755.1, fldB, WP_065210000.1, grxD, WP_017028698.1, WP_017028800.1, WP_065211154.1, ilvC, WP_017029822.1, WP_065210070.1, WP_065210001.1, WP_065210410.1, WP_017031396.1, xylA